A KEGG organism pathway
Organism: Ascidia mentula (solitary sea squirt)
Projected from a reference pathway through KEGG orthologs, so not all of it need apply to this organism.
Only part of this genome's gene assignments is listed here.

Reactions
Deamino-NAD+ => NAD+. ATP + Deamino-NAD+ + L-Glutamine + H2O <=> AMP + Diphosphate + NAD+ + L-Glutamate (R00257, EC 6.3.5.1). Catalysed by NAD+ synthase (glutamine-hydrolysing): LOC145896622 (145896622), LOC145901662 (145901662).
Nicotinate D-ribonucleotide => Nicotinate D-ribonucleoside. Nicotinate D-ribonucleotide + H2O <=> Nicotinate D-ribonucleoside + Orthophosphate (R03346, EC 3.1.3.5). Catalysed by 5'-nucleotidase: LOC145905430 (145905430), LOC145913730 (145913730).
NAD+ <=> NADP+. NADPH + NAD+ + H+ <=> NADP+ + NADH + H+ (R13176, EC 7.1.1.1). Catalysed by proton-translocating NAD(P)+ transhydrogenase: LOC145894171 (145894171).
Nicotinamide D-ribonucleotide => Nicotinamide-beta-riboside. Nicotinamide D-ribonucleotide + H2O <=> Nicotinamide-beta-riboside + Orthophosphate (R02323, EC 3.1.3.5). Catalysed by 5'-nucleotidase: LOC145905430, LOC145913730.

Name of this pathway: Nicotinate and nicotinamide metabolism - Ascidia mentula (solitary sea squirt)
KEGG pathway amen00760
Class: Metabolism > Metabolism of cofactors and vitamins
